Quorum sensing - Pseudomonas corrugata
KEGG pathway pcg02024
Organism: Pseudomonas corrugata (Prokaryotes > Bacteria > other Gammaproteobacteria > Pseudomonas)
Projected from a reference pathway through KEGG orthologs, so not all of it need apply to this organism.
Class: Cellular Processes > Cellular community - prokaryotes

Quorum sensing (QS) is a regulatory system that allows bacteria to share information about cell density and adjust gene expression accordingly. All QS bacteria produce and release chemical signal molecules called autoinducers (AIs) that increase in concentration as a function of cell density. The most commonly studied AIs belong to one of the following three categories: acylated homoserine lactones, also referred to as AI-1, used by Gram-negative bacteria; peptide signals, used by Gram-positive bacteria; and AI-2, used by both Gram-negative and Gram-positive bacteria. QS can be divided into at least 4 steps: production of AIs by the bacterial cell; release of AIs, either actively or passively, into the surrounding environment; recognition of AIs by specific receptors; and leading to changes in gene regulation once they exceed a threshold concentration. The processes controlled by QS include virulence, competence, conjugation, antibiotic production, motility, sporulation, and biofilm formation.

Interactions and regulation (reference wiring, genes placed by orthology):
* Key: -> activation, -| inhibition, => induced expression, =| repressed expression, --- binding, -+- dissociation, ..> indirect effect, -/- lost interaction, ... state change.
* AXG94_26225 [qseC]/AXG94_24300 [qseC] -> AXG94_26220 [qseB]/AXG94_24295 [qseB]; AXG94_23890 [kdpE] (phosphorylation)
* AXG94_03615 [expI] is linked to AXG94_03605 [expR] via N-(3-Oxohexanoyl)-L-homoserine lactone/N-(3-Oxooctanoyl)homoserine lactone
* AXG94_03605 [expR] => AXG94_03615 [expI]; AXG94_03605 [expR]
* AXG94_03605 [expR] =| AXG94_03605 [expR]
* AXG94_12590 [crp]/AXG94_16200 [crp]/AXG94_22775 [crp] => AXG94_15515 [zur]
* AXG94_03885 [toxJ] => AXG94_12090 [ribA]; AXG94_12130 [ribD]; AXG94_03890 [oprM]/AXG94_22320 [oprM]

Genes:
* AXG94_17925: RNA chaperone Hfq [K03666]
* AXG94_12620: anthranilate synthase [K01657; EC 4.1.3.27]
* AXG94_12610: anthranilate synthase [K01658; EC 4.1.3.27]
* AXG94_03870: hypothetical protein [K18101; EC 2.4.1.-]
* AXG94_23990: phospho-2-dehydro-3-deoxyheptonate aldolase [K01626; EC 2.5.1.54]
* AXG94_24070: phospho-2-dehydro-3-deoxyheptonate aldolase [K01626; EC 2.5.1.54]
* AXG94_25945: phospho-2-dehydro-3-deoxyheptonate aldolase [K01626; EC 2.5.1.54]
* AXG94_26225: histidine kinase [K07645; EC 2.7.13.3]
* AXG94_24300: histidine kinase [K07645; EC 2.7.13.3]
* AXG94_26220: XRE family transcriptional regulator [K07666]
* AXG94_24295: two-component system response regulator [K07666]
* AXG94_23890: two-component system response regulator [K07667]
* AXG94_20700: conjugal transfer protein TrbJ [K20266]
* AXG94_20690: conjugal transfer protein TrbL [K07344]
* AXG94_00765: ABC transporter substrate-binding protein [K02055]
* AXG94_09500: spermidine/putrescine ABC transporter substrate-binding protein [K02055]
* AXG94_12650: spermidine/putrescine ABC transporter substrate-binding protein [K02055]
* AXG94_07880: ABC transporter substrate-binding protein [K02055]
* AXG94_20935: spermidine/putrescine ABC transporter substrate-binding protein [K02055]
* AXG94_25165: spermidine/putrescine ABC transporter substrate-binding protein [K02055]
* AXG94_00755: polyamine ABC transporter permease [K02053]
* AXG94_09490: ABC transporter permease [K02053]
* AXG94_12640: polyamine ABC transporter permease [K02053]
* AXG94_07895: ABC transporter permease [K02053]
* AXG94_20920: spermidine/putrescine ABC transporter permease [K02053]
* AXG94_25185: ABC transporter permease [K02053]
* AXG94_00760: ABC transporter permease [K02054]
* AXG94_09495: ABC transporter permease [K02054]
* AXG94_12645: polyamine ABC transporter substrate-binding protein [K02054]
* AXG94_07890: ABC transporter permease [K02054]
* AXG94_20925: spermidine/putrescine ABC transporter permease [K02054]
* AXG94_25190: ABC transporter permease [K02054]
* AXG94_00750: branched-chain amino acid ABC transporter substrate-binding protein [K02052]
* AXG94_09485: ABC transporter ATP-binding protein [K02052]
* AXG94_12655: spermidine/putrescine ABC transporter ATP-binding protein [K02052]
* AXG94_07900: spermidine/putrescine ABC transporter ATP-binding protein [K02052]
* AXG94_20930: polyamine ABC transporter ATP-binding protein [K02052]
* AXG94_25195: Fe3+/spermidine/putrescine ABC transporter ATP-binding protein [K02052]
* AXG94_18080: branched chain amino acid ABC transporter substrate-binding protein [K01999]
* AXG94_21895: leucine ABC transporter subunit substrate-binding protein LivK [K01999]
* AXG94_18085: branched-chain amino acid transporter permease subunit LivH [K01997]
* AXG94_21890: branched-chain amino acid transporter permease subunit LivH [K01997]
* AXG94_18090: branched-chain amino acid ABC transporter permease [K01998]
* livM (AXG94_21885): branched-chain amino acid ABC transporter permease [K01998]
* AXG94_18095: ABC transporter ATP-binding protein [K01995]
* livG (AXG94_21880): high-affinity branched-chain amino acid ABC transporter ATP-binding protein LivG [K01995]
* AXG94_18100: ABC transporter ATP-binding protein [K01996]
* AXG94_21875: ABC transporter ATP-binding protein [K01996]
* AXG94_03615: hypothetical protein [K22956; EC 2.3.1.184]
* AXG94_03605: hypothetical protein [K19734]
* AXG94_23075: type I secretion target [K20276]
* AXG94_22105: long-chain fatty acid--CoA ligase [K01897; EC 6.2.1.3]
* AXG94_22110: long-chain fatty acid--CoA ligase [K01897; EC 6.2.1.3]
* AXG94_11865: hypothetical protein [K01897; EC 6.2.1.3]
* AXG94_12590: cyclic AMP receptor protein [K10914]
* AXG94_16200: Crp/Fnr family transcriptional regulator [K10914]
* AXG94_22775: cyclic nucleotide-binding protein [K10914]
* AXG94_15515: Fur family transcriptional regulator [K09823]
* AXG94_03885: helix-turn-helix transcriptional regulator [K20330]
* AXG94_12090: GTP cyclohydrolase [K01497; EC 3.5.4.25]
* AXG94_12130: bifunctional diaminohydroxyphosphoribosylaminopyrimidine deaminase/5-amino-6-(5-phosphoribosylamino)uracil reductase [K11752; EC 3.5.4.26, 1.1.1.193]
* AXG94_03890: multidrug transporter [K18139]
* AXG94_22320: multidrug transporter [K18139]
* AXG94_05100: ABC transporter substrate-binding protein [K02035]
* AXG94_05095: ABC transporter permease [K02033]
* AXG94_05090: DNA-directed RNA polymerase subunit alpha [K02034]
* AXG94_05085: ABC transporter [K02031, K02032]
* AXG94_15385: membrane protein insertase YidC [K03217]
* AXG94_12455: preprotein translocase subunit SecE [K03073]
* AXG94_19425: preprotein translocase subunit SecG [K03075]
* secY (AXG94_12290): preprotein translocase subunit SecY [K03076]
* AXG94_20500: preprotein translocase subunit YajC [K03210]
* secA (AXG94_09275): preprotein translocase subunit SecA [K03070; EC 7.4.2.8]
* AXG94_13675: signal recognition particle-docking protein FtsY [K03110]
* AXG94_16945: preprotein translocase subunit SecB [K03071]
* AXG94_20825: RNA-binding protein [K03106; EC 3.6.5.4]

Compounds on the reference map, across all species:
Oxygen; Orthophosphate; Sulfate; Succinate semialdehyde; 4-Aminobutanoate; L-Noradrenaline; L-Adrenaline; L-Fucose; N-Butyryl-L-homoserine lactone; N-(3-Oxooctanoyl)homoserine lactone; N-Heptanoylhomoserine lactone; N-(3-Hydroxy-7-cis-tetradecenoyl)homoserine lactone; 2-Heptyl-3-hydroxy-quinolone; AI-2; 3',5'-Cyclic diGMP; CAI-1; N-Acyl-L-homoserine lactone; cis-11-Methyl-2-dodecenoic acid; 2-Heptyl-4(1H)-quinolone; N-(4-Coumaroyl)-L-homoserine lactone; (4S)-4-Hydroxy-5-phosphooxypentane-2,3-dione; N-(3-Hydroxybutanoyl)-L-homoserine lactone; N-Hexanoyl-L-homoserine lactone; N-(3-Oxohexanoyl)-L-homoserine lactone; N-Octanoyl-L-homoserine lactone; N-3-Hydroxyoctanoyl-L-homoserine lactone; N-3-Oxo-dodecanoyl-L-homoserine lactone; cis-2-Dodecenoic acid; AIP-1; CSP; CSP; Blp; SHP2; SHP3; cCF10; iCF10; cAD1; iAD1; ComX pheromone; PhrA pentapeptide; PhrC pentapeptide; PhrE pentapeptide; PhrF pentapeptide; PhrG pentapeptide; PhrH pentapeptide; PhrK pentapeptide; NprX peptide; PapR peptide; AIP-2; AIP-3; AIP-4; AgrD peptide; AgrD1 peptide; GBAP; R-THMF

Related pathways:
* Flagellar assembly
